# Steroid degradation - Comamonas resistens
KEGG pathway crj00984
Organism: Comamonas resistens (Prokaryotes > Bacteria > Betaproteobacteria > Comamonas)
Derived from the reference map by orthology, which does not show that the pathway is active here.
Class: Metabolism > Xenobiotics biodegradation and metabolism

## Reactions
- Androstenedione => Androsta-1,4-diene-3,17-dione. Androstenedione + Acceptor <=> Androsta-1,4-diene-3,17-dione + Reduced acceptor (R09884, EC 1.3.99.4). Catalysed by 3-oxosteroid 1-dehydrogenase: QMY55_07040.
- Androsta-1,4-diene-3,17-dione => 9alpha-Hydroxyandrosta-1,4-diene-3,17-dione. Androsta-1,4-diene-3,17-dione + 2 Reduced ferredoxin + 2 H+ + Oxygen <=> 9alpha-Hydroxyandrosta-1,4-diene-3,17-dione + 2 Oxidized ferredoxin + H2O (R09860, EC 1.14.15.30). Catalysed by 3-ketosteroid 9alpha-monooxygenase subunit A: QMY55_06885; 3-ketosteroid 9alpha-monooxygenase subunit B: QMY55_07050.
- 3-Hydroxy-9,10-secoandrosta-1,3,5(10)-triene-9,17-dione => 3,4-Dihydroxy-9,10-secoandrosta-1,3,5(10)-triene-9,17-dione. 3-Hydroxy-9,10-secoandrosta-1,3,5(10)-triene-9,17-dione + Reduced FMN + Oxygen <=> 3,4-Dihydroxy-9,10-secoandrosta-1,3,5(10)-triene-9,17-dione + FMN + H2O (R09819, EC 1.14.14.12). Catalysed by 3-hydroxy-9,10-secoandrosta-1,3,5(10)-triene-9,17-dione monooxygenase: QMY55_07035; 3-hydroxy-9,10-secoandrosta-1,3,5(10)-triene-9,17-dione monooxygenase reductase component: QMY55_07030.
- 3,4-Dihydroxy-9,10-secoandrosta-1,3,5(10)-triene-9,17-dione => 3-Hydroxy-5,9,17-trioxo-4,5:9,10-disecoandrosta-1(10),2-dien-4-oate. 3,4-Dihydroxy-9,10-secoandrosta-1,3,5(10)-triene-9,17-dione + Oxygen <=> 3-Hydroxy-5,9,17-trioxo-4,5:9,10-disecoandrosta-1(10),2-dien-4-oate (R04597, EC 1.13.11.25). Catalysed by 3,4-dihydroxy-9,10-secoandrosta-1,3,5(10)-triene-9,17-dione 4,5-dioxygenase: QMY55_06795.
- 3-Hydroxy-5,9,17-trioxo-4,5:9,10-disecoandrosta-1(10),2-dien-4-oate => 3-[(3aS,4S,7aS)-7a-Methyl-1,5-dioxo-octahydro-1H-inden-4-yl]propanoate. 3-Hydroxy-5,9,17-trioxo-4,5:9,10-disecoandrosta-1(10),2-dien-4-oate + H2O <=> 3-[(3aS,4S,7aS)-7a-Methyl-1,5-dioxo-octahydro-1H-inden-4-yl]propanoate + (2Z,4Z)-2-Hydroxyhexa-2,4-dienoate (R09883, EC 3.7.1.17). Catalysed by 4,5:9,10-diseco-3-hydroxy-5,9,17-trioxoandrosta-1(10),2-diene-4-oate hydrolase: QMY55_07025.
- 3-[(3aS,4S,7aS)-7a-Methyl-1,5-dioxo-octahydro-1H-inden-4-yl]propanoate => 3-[(3aS,4S,7aS)-7a-Methyl-1,5-dioxo-octahydro-1H-inden-4-yl]propanoyl-CoA. ATP + 3-[(3aS,4S,7aS)-7a-Methyl-1,5-dioxo-octahydro-1H-inden-4-yl]propanoate + CoA <=> AMP + Diphosphate + 3-[(3aS,4S,7aS)-7a-Methyl-1,5-dioxo-octahydro-1H-inden-4-yl]propanoyl-CoA (R10769, EC 6.2.1.41). Catalysed by HIP---CoA ligase: QMY55_07055.
- Testosterone => Androstenedione. Testosterone + NAD+ <=> Androstenedione + NADH + H+ (R01836, EC 1.1.1.51). Catalysed by 3(or 17)beta-hydroxysteroid dehydrogenase: QMY55_09630.
- Testosterone => Androstenedione. Testosterone + NADP+ <=> Androstenedione + NADPH + H+ (R01838, EC 1.1.1.51). Catalysed by 3(or 17)beta-hydroxysteroid dehydrogenase: QMY55_09630.
- Epiandrosterone => 5alpha-Androstane-3,17-dione. Epiandrosterone + NAD+ <=> 5alpha-Androstane-3,17-dione + NADH + H+ (R09956, EC 1.1.1.51). Catalysed by 3(or 17)beta-hydroxysteroid dehydrogenase: QMY55_09630.
- 5alpha-Androstane-3,17-dione => Androstenedione. 5alpha-Androstane-3,17-dione + Acceptor <=> Androstenedione + Reduced acceptor (R01834, EC 1.3.99.5). Catalysed by 3-oxo-5alpha-steroid 4-dehydrogenase: QMY55_07045.
- Dehydroepiandrosterone => 5-Androstene-3,17-dione. Dehydroepiandrosterone + NAD+ <=> 5-Androstene-3,17-dione + NADH + H+ (R09957, EC 1.1.1.51). Catalysed by 3(or 17)beta-hydroxysteroid dehydrogenase: QMY55_09630.
- 5-Androstene-3,17-dione <=> Androstenedione (R09955, EC 5.3.3.1). Catalysed by steroid Delta-isomerase: QMY55_06900.
